L-isoleucine biosynthesis in Mycobacterium dioxanotrophicus

Class: Amino-acid biosynthesis. Proteins placed by automatic annotation (unreviewed entries).

Sub-pathway: 2-oxobutanoate from L-threonine
Step 1 of 1: threonine ammonia-lyase (EC 4.3.1.19). Genes: ilvA (BTO20_18020, A0A1Y0C4U6)
  L-threonine = 2-oxobutanoate + NH4(+) [RHEA:22108]

Sub-pathway: L-isoleucine from 2-oxobutanoate
Step 1 of 4: acetolactate synthase (EC 2.2.1.6). Genes: BTO20_06215 (A0A1Y0BZ87), BTO20_06240 (A0A1Y0BZ98), BTO20_11775 (A0A1Y0C1Y6), BTO20_12970 (A0A1Y0C2R0), BTO20_14720 (A0A1Y0C3K6), BTO20_16975 (A0A1Y0C4C1), BTO20_17375 (A0A1Y0C4I3), BTO20_17675 (A0A1Y0C4P0), BTO20_21540 (A0A1Y0C6Q8), BTO20_23510 (A0A1Y0C7C1), BTO20_23515 (A0A1Y0C7R1), BTO20_27760 (A0A1Y0C9C0), BTO20_28150 (A0A1Y0C9Z7), BTO20_32730 (A0A1Y0CBN7), BTO20_37175 (A0A1Y0CGU3)
  2 pyruvate + H(+) = (2S)-2-acetolactate + CO2 [RHEA:25249]
Step 2 of 4: ketol-acid reductoisomerase (NADP(+)) (EC 1.1.1.86); ketol-acid reductoisomerase [NAD(P)(+)] (EC 1.1.1.383). Genes: ilvC (BTO20_23505, A0A1Y0C7M8)
  (2R)-2,3-dihydroxy-3-methylbutanoate + NADP(+) = (2S)-2-acetolactate + NADPH + H(+) [RHEA:22068]
  (2R,3R)-2,3-dihydroxy-3-methylpentanoate + NADP(+) = (S)-2-ethyl-2-hydroxy-3-oxobutanoate + NADPH + H(+) [RHEA:13493]
Step 3 of 4: dihydroxy-acid dehydratase (EC 4.2.1.9). Genes: ilvD (BTO20_25515, A0A1Y0CFR1)
  (2R)-2,3-dihydroxy-3-methylbutanoate = 3-methyl-2-oxobutanoate + H2O [RHEA:24809]
  (2R,3R)-2,3-dihydroxy-3-methylpentanoate = (S)-3-methyl-2-oxopentanoate + H2O [RHEA:27694]
Step 3 of 4: dihydroxy-acid dehydratase (EC 4.2.1.9). Genes: ilvD (BTO20_35260, A0A1Y0CCV4)
  (2R,3R)-2,3-dihydroxy-3-methylpentanoate = (S)-3-methyl-2-oxopentanoate + H2O [RHEA:27694]
  (2R)-2,3-dihydroxy-3-methylbutanoate = 3-methyl-2-oxobutanoate + H2O [RHEA:24809]
Step 4 of 4: branched-chain-amino-acid transaminase (EC 2.6.1.42). Genes: BTO20_27370 (A0A1Y0C947)
  L-leucine + 2-oxoglutarate = 4-methyl-2-oxopentanoate + L-glutamate [RHEA:18321]
  L-valine + 2-oxoglutarate = 3-methyl-2-oxobutanoate + L-glutamate [RHEA:24813]
  L-isoleucine + 2-oxoglutarate = (S)-3-methyl-2-oxopentanoate + L-glutamate [RHEA:24801]
Step 4 of 4: branched-chain-amino-acid transaminase (EC 2.6.1.42). Genes: BTO20_13370 (A0A1Y0C2Q5)
  L-valine + 2-oxoglutarate = 3-methyl-2-oxobutanoate + L-glutamate [RHEA:24813]
  L-isoleucine + 2-oxoglutarate = (S)-3-methyl-2-oxopentanoate + L-glutamate [RHEA:24801]
  L-leucine + 2-oxoglutarate = 4-methyl-2-oxopentanoate + L-glutamate [RHEA:18321]
